Organism: Theobroma cacao
Source: PlantGSEA

Genes (2):
Thecc1EG031289, Thecc1EG031704

Gene list: TRANSCRIPTION_FACTOR_NZZ/SPL
Transcription related
